Butanoate metabolism in Bacillus bataviensis LMG 21833
Subsystem of EMBL GEMs Bacillus bataviensis LMG 21833, a genome-scale metabolic model of Bacillus bataviensis LMG 21833. It holds 5 reactions and 6 genes.
The model file names no subsystems; reactions are grouped by the subsystem or pathway that their identifiers have in BiGG, VMH, KEGG or MetaCyc, so a group may be only a fragment of its pathway.

1. 4-hydroxybutanoyl-CoA dehydratase
   4-Hydroxybutanoyl-CoA -> H2O + Vinylacetyl-CoA  (cytosol)
   Genes: WP_007083838.1

2. R R  butanediol dehydrogenase, EC 1.1.1.4
   Nicotinamide adenine dinucleotide + R R 2 3 Butanediol <-> H+ + Nicotinamide adenine dinucleotide - reduced + R Acetoin  (cytosol)
   Genes: WP_007086114.1

3. Butyrate kinase, EC 2.7.2.7
   ATP + Butyrate (n-C4:0) -> ADP + Butanoyl phosphate  (cytosol)
   Genes: WP_007084987.1

4. Phosphate butyryltransferase, EC 2.3.1.19
   Butanoyl-CoA + Phosphate <-> Coenzyme A + Butanoyl phosphate  (cytosol)
   Genes: WP_007087475.1 or WP_007087931.1

5. HCO3 equilibration reaction, EC 4.2.1.1
   CO2 + H2O <-> H+ + Bicarbonate  (cytosol)
   Genes: WP_007086499.1 (can also be spontaneous)